A KEGG organism pathway
Organism: Polynucleobacter sp. SHI2 (Prokaryotes > Bacteria > Betaproteobacteria > Polynucleobacter)
Projected from a reference pathway through KEGG orthologs, so not all of it need apply to this organism.

## Reaction sequence 1 (genes listed for only part of it)
Step 1: Chorismate <=> 4-Hydroxybenzoate. Reaction R01302. No gene is listed for this step.
Step 2: 4-Hydroxybenzoate + all-trans-Polyprenyl diphosphate => 4-Hydroxy-3-polyprenylbenzoate. all-trans-Polyprenyl diphosphate + 4-Hydroxybenzoate <=> 4-Hydroxy-3-polyprenylbenzoate + Diphosphate (R05000, EC 2.5.1.39). Catalysed by 4-hydroxybenzoate polyprenyltransferase: ubiA (PSHI2_20520).
Step 3: 4-Hydroxy-3-polyprenylbenzoate => 2-Polyprenylphenol. 2-Polyprenylphenol + CO2 <=> 4-Hydroxy-3-polyprenylbenzoate (R04985, EC 4.1.1.98). Catalysed by flavin prenyltransferase: ubiX (PSHI2_13790).
Step 4: 2-Polyprenylphenol => 2-Polyprenyl-6-hydroxyphenol. 2-Polyprenylphenol + NADPH + H+ + Oxygen <=> 2-Polyprenyl-6-hydroxyphenol + NADP+ + H2O (R08768, EC 1.14.13.240). Catalysed by 2-polyprenylphenol 6-hydroxylase: PSHI2_01570.
Step 5: 2-Polyprenyl-6-hydroxyphenol => 2-Polyprenyl-6-methoxyphenol. 2-Polyprenyl-6-hydroxyphenol + S-Adenosyl-L-methionine <=> 2-Polyprenyl-6-methoxyphenol + S-Adenosyl-L-homocysteine (R08769, EC 2.1.1.222). Catalysed by 2-polyprenyl-6-hydroxyphenyl methylase / 3-demethylubiquinone-9 3-methyltransferase: ubiG (PSHI2_15060).
Step 6: 2-Polyprenyl-6-methoxyphenol => 2-Methoxy-6-all-trans-polyprenyl-1,4-benzoquinol. 2-Polyprenyl-6-methoxyphenol + Oxygen <=> 2-Methoxy-6-all-trans-polyprenyl-1,4-benzoquinol + H2O (R12658, EC 1.14.13.-). Catalysed by 2-octaprenyl-6-methoxyphenol hydroxylase: PSHI2_21650.
Step 7: 2-Methoxy-6-all-trans-polyprenyl-1,4-benzoquinol => 5-Methoxy-2-methyl-3-(all-trans-polyprenyl)benzene-1,4-diol. S-Adenosyl-L-methionine + 2-Methoxy-6-all-trans-polyprenyl-1,4-benzoquinol <=> S-Adenosyl-L-homocysteine + 5-Methoxy-2-methyl-3-(all-trans-polyprenyl)benzene-1,4-diol (R09737, EC 2.1.1.201). Catalysed by demethylmenaquinone methyltransferase / 2-methoxy-6-polyprenyl-1,4-benzoquinol methylase: ubiE (PSHI2_21880).
Step 8: 5-Methoxy-2-methyl-3-(all-trans-polyprenyl)benzene-1,4-diol => 3-Demethylubiquinol. 5-Methoxy-2-methyl-3-(all-trans-polyprenyl)benzene-1,4-diol + Reduced acceptor + Oxygen <=> 3-Demethylubiquinol + Acceptor + H2O (R12067, EC 1.14.99.60). Catalysed by 3-demethoxyubiquinol 3-hydroxylase: coq7 (PSHI2_01710).
Step 9: 3-Demethylubiquinol => Ubiquinol. S-Adenosyl-L-methionine + 3-Demethylubiquinol <=> S-Adenosyl-L-homocysteine + Ubiquinol (R12657, EC 2.1.1.64). Catalysed by 2-polyprenyl-6-hydroxyphenyl methylase / 3-demethylubiquinone-9 3-methyltransferase: ubiG.

## Further reactions
  2-Succinylbenzoyl-CoA <=> 1,4-Dihydroxy-2-naphthoyl-CoA. 2-Succinylbenzoyl-CoA <=> 1,4-Dihydroxy-2-naphthoyl-CoA + H2O (R07263, EC 4.1.3.36). Catalysed by naphthoate synthase: menB_1 (PSHI2_11210), menB_2 (PSHI2_17860).
  Demethylmenaquinol => Menaquinol. Demethylmenaquinol + S-Adenosyl-L-methionine <=> Menaquinol + S-Adenosyl-L-homocysteine (R09736, EC 2.1.1.163). Catalysed by demethylmenaquinone methyltransferase / 2-methoxy-6-polyprenyl-1,4-benzoquinol methylase: ubiE.
  Phylloquinone => Phylloquinol. Phylloquinone + NADH + H+ <=> Phylloquinol + NAD+ (R03816, EC 1.6.5.2). Catalysed by NAD(P)H dehydrogenase (quinone): PSHI2_15900.
  Links 2-Polyprenyl-3-methyl-6-methoxy-1,4-benzoquinone and 2-Polyprenyl-3-methyl-5-hydroxy-6-methoxy-1,4-benzoquinone. 2-Polyprenyl-3-methyl-6-methoxy-1,4-benzoquinone + Reduced acceptor + Oxygen <=> 2-Polyprenyl-3-methyl-5-hydroxy-6-methoxy-1,4-benzoquinone + Acceptor + H2O (R08775, EC 1.14.13.-). Catalysed by 3-demethoxyubiquinol 3-hydroxylase: coq7.
  Menaquinone => Menaquinol. Menaquinone + H+ + NADH <=> Menaquinol + NAD+ (R02964, EC 1.6.5.2). Catalysed by NAD(P)H dehydrogenase (quinone): PSHI2_15900.
  2-Polyprenyl-6-methoxyphenol + Oxygen <=> 2-Polyprenyl-6-methoxy-1,4-benzoquinone + H2O (R08773, EC 1.14.13.-). Catalysed by 2-octaprenyl-6-methoxyphenol hydroxylase: PSHI2_21650.
  2-Polyprenyl-6-methoxy-1,4-benzoquinone + S-Adenosyl-L-methionine <=> 2-Polyprenyl-3-methyl-6-methoxy-1,4-benzoquinone + S-Adenosyl-L-homocysteine (R08774). Catalysed by demethylmenaquinone methyltransferase / 2-methoxy-6-polyprenyl-1,4-benzoquinol methylase: ubiE.

This pathway is Ubiquinone and other terpenoid-quinone biosynthesis - Polynucleobacter sp. SHI2.
KEGG pathway poly00130
Class: Metabolism > Metabolism of cofactors and vitamins
